Pathway: Streptomycin biosynthesis - Ignicoccus hospitalis
KEGG pathway iho00521
Organism: Ignicoccus hospitalis (Prokaryotes > Archaea > Thermoproteota > Ignicoccus)
Projected from a reference pathway through KEGG orthologs, so not all of it need apply to this organism.
Class: Metabolism > Biosynthesis of other secondary metabolites

Reactions:
* D-Glucose 1-phosphate => dTDP-glucose. dTTP + D-Glucose 1-phosphate <=> Diphosphate + dTDP-glucose (R02328, EC 2.7.7.24). Catalysed by glucose-1-phosphate thymidylyltransferase: Igni_0289; UDP-N-acetylglucosamine diphosphorylase / glucose-1-phosphate thymidylyltransferase / UDP-N-acetylgalactosamine diphosphorylase / glucosamine-1-phosphate N-acetyltransferase / galactosamine-1-phosphate N-acetyltransferase: Igni_0873.
* D-Glucose 1-phosphate <=> D-Glucose 6-phosphate (R08639, EC 5.4.2.2). Catalysed by phosphomannomutase / phosphoglucomutase: Igni_0885.
* D-Glucose 6-phosphate <=> 1D-myo-Inositol 3-phosphate (R07324, EC 5.5.1.4). Catalysed by myo-inositol-1-phosphate synthase: Igni_0871.
* 1D-myo-Inositol 3-phosphate => myo-Inositol. 1D-myo-Inositol 3-phosphate + H2O <=> myo-Inositol + Orthophosphate (R01187, EC 3.1.3.25). Catalysed by myo-inositol-1(or 4)-monophosphatase: Igni_0343.
* D-Glucose => D-Glucose 6-phosphate. ATP + D-Glucose <=> ADP + D-Glucose 6-phosphate (R00299, EC 2.7.1.2). Catalysed by glucokinase: Igni_1361.
